Organism: Ignicoccus islandicus DSM 13165. Proteins placed by automatic annotation (unreviewed entries).

Other members. Genes: EYM_05450 (A0A0U2M9V0)

Pathway: coenzyme F420 biosynthesis (cofactor biosynthesis) in Ignicoccus islandicus DSM 13165.
